Organism: Mus musculus (translated from human by orthology)
Evidence: text mining, prediction, high-throughput screens or automatic expansion of pathway diagrams; not curated as such by hand

Text-mined or predicted regulation:
1. Transcription factors without a cited paper, each regulates transcription of [this gene product]: Cebpa, Ctcf, E2f1, Egr1, Ets1, Fos, Hnf4a, Stat1 [PAZAR, DoRothEA confidence D]

Target: Nlgn3
Identifier: A2AGI2